Organism: Musa acuminata
Source: MapMan bin assignment (PLAZA 5.0)

Genes assigned to this bin (2):
- Ma01_g10960
- Ma03_g14830

MapMan bin: Coenzyme metabolism > iron-sulfur cluster assembly machinery > plastidial SUF system > assembly phase > SUF-BCD scaffold complex > component SUF-B
Identifier: 7.11.1.1.1.1
Parent bin: Coenzyme metabolism > iron-sulfur cluster assembly machinery > plastidial SUF system > assembly phase > SUF-BCD scaffold complex
